A KEGG organism pathway
Organism: Halarcobacter anaerophilus (Prokaryotes > Bacteria > Campylobacterota > Halarcobacter)
Genes are placed on KEGG's reference pathway by orthology. The organism may not use every step.

Reaction sequence 1 (genes listed for only part of it)
Step 1: Sulfur-carrier protein => Adenylyl-[sulfur-carrier protein]. Reaction R07459. No gene is listed for this step.
Step 2: Adenylyl-[sulfur-carrier protein] => Thiocarboxy-[sulfur-carrier protein]. [Enzyme]-S-sulfanylcysteine + Adenylyl-[sulfur-carrier protein] + Reduced acceptor <=> AMP + Thiocarboxy-[sulfur-carrier protein] + [Enzyme]-cysteine + Acceptor (R07461, EC 2.8.1.4). Catalysed by tRNA uracil 4-sulfurtransferase: thiI (AANAER_1339).
Step 3: New starting compound: L-Tyrosine => Iminoglycine. Reaction R10246. No gene is listed for this step.
Step 4: 1-Deoxy-D-xylulose 5-phosphate + Iminoglycine + Thiocarboxy-[sulfur-carrier protein] => 2-[(2R,5Z)-2-Carboxy-4-methylthiazol-5(2H)-ylidene]ethyl phosphate. 1-Deoxy-D-xylulose 5-phosphate + Iminoglycine + Thiocarboxy-[sulfur-carrier protein] <=> 2-[(2R,5Z)-2-Carboxy-4-methylthiazol-5(2H)-ylidene]ethyl phosphate + Sulfur-carrier protein + 2 H2O (R10247, EC 2.8.1.10). Catalysed by thiazole synthase: thiG (AANAER_0316).
Step 5: 2-[(2R,5Z)-2-Carboxy-4-methylthiazol-5(2H)-ylidene]ethyl phosphate => 2-(2-Carboxy-4-methylthiazol-5-yl)ethyl phosphate. Reaction R09977. No gene is listed for this step.
Step 6: New starting compound: Aminoimidazole ribotide => 4-Amino-2-methyl-5-(phosphooxymethyl)pyrimidine. Aminoimidazole ribotide + S-Adenosyl-L-methionine <=> 4-Amino-2-methyl-5-(phosphooxymethyl)pyrimidine + 5'-Deoxyadenosine + L-Methionine + Formate + CO (R03472, EC 4.1.99.17). Catalysed by phosphomethylpyrimidine synthase: thiC (AANAER_0240).
Step 7: 4-Amino-2-methyl-5-(phosphooxymethyl)pyrimidine => 4-Amino-5-hydroxymethyl-2-methylpyrimidine diphosphate. ATP + 4-Amino-2-methyl-5-(phosphooxymethyl)pyrimidine <=> ADP + 4-Amino-5-hydroxymethyl-2-methylpyrimidine diphosphate (R04509, EC 2.7.4.7). Catalysed by hydroxymethylpyrimidine/phosphomethylpyrimidine kinase: thiD (AANAER_1349).
Step 8: 4-Amino-5-hydroxymethyl-2-methylpyrimidine diphosphate + 2-(2-Carboxy-4-methylthiazol-5-yl)ethyl phosphate => Thiamin monophosphate. 4-Amino-5-hydroxymethyl-2-methylpyrimidine diphosphate + 2-(2-Carboxy-4-methylthiazol-5-yl)ethyl phosphate <=> Thiamin monophosphate + Diphosphate + CO2 (R10712, EC 2.5.1.3). Catalysed by thiamine-phosphate pyrophosphorylase: AANAER_0460, AANAER_1348.
Step 9: Thiamin monophosphate => Thiamin diphosphate. ATP + Thiamin monophosphate <=> ADP + Thiamin diphosphate (R00617, EC 2.7.4.16). Catalysed by thiamine-monophosphate kinase: thiL (AANAER_0901).

Reaction sequence 2 (genes listed for only part of it)
Step 1: 5-(2-Hydroxyethyl)-4-methylthiazole => 4-Methyl-5-(2-phosphooxyethyl)thiazole. Reaction R04448. No gene is listed for this step.
Step 2: New starting compound: 4-Amino-5-hydroxymethyl-2-methylpyrimidine => 4-Amino-2-methyl-5-(phosphooxymethyl)pyrimidine. ATP + 4-Amino-5-hydroxymethyl-2-methylpyrimidine <=> ADP + 4-Amino-2-methyl-5-(phosphooxymethyl)pyrimidine (R03471, EC 2.7.1.49). Catalysed by hydroxymethylpyrimidine/phosphomethylpyrimidine kinase: thiD.
Step 3: 4-Amino-2-methyl-5-(phosphooxymethyl)pyrimidine => 4-Amino-5-hydroxymethyl-2-methylpyrimidine diphosphate. Reaction R04509 (thiD), as in step 7 of reaction sequence 1.
Step 4: 4-Amino-5-hydroxymethyl-2-methylpyrimidine diphosphate + 4-Methyl-5-(2-phosphooxyethyl)thiazole => Thiamin monophosphate. 4-Amino-5-hydroxymethyl-2-methylpyrimidine diphosphate + 4-Methyl-5-(2-phosphooxyethyl)thiazole <=> Diphosphate + Thiamin monophosphate (R03223, EC 2.5.1.3). Catalysed by thiamine-phosphate pyrophosphorylase: AANAER_0460, AANAER_1348.

Further reactions
* Thiamin diphosphate => Thiamin triphosphate. Thiamin diphosphate + ADP <=> Thiamin triphosphate + AMP (R11319, EC 2.7.4.3). Catalysed by adenylate kinase: adk (AANAER_0953).
* D-Glyceraldehyde 3-phosphate + Pyruvate => 1-Deoxy-D-xylulose 5-phosphate. Pyruvate + D-Glyceraldehyde 3-phosphate <=> 1-Deoxy-D-xylulose 5-phosphate + CO2 (R05636, EC 2.2.1.7). Catalysed by 1-deoxy-D-xylulose-5-phosphate synthase: dxs (AANAER_0366).
* [Enzyme]-cysteine + L-Cysteine => [Enzyme]-S-sulfanylcysteine. [Enzyme]-cysteine + L-Cysteine <=> [Enzyme]-S-sulfanylcysteine + L-Alanine (R07460, EC 2.8.1.7). Catalysed by cysteine desulfurase: iscS (AANAER_0833).

The pathway described above: Thiamine metabolism - Halarcobacter anaerophilus
KEGG pathway aana00730
Class: Metabolism > Metabolism of cofactors and vitamins
